Progesterone-mediated oocyte maturation - Peromyscus leucopus (white-footed mouse)
KEGG pathway pleu04914
Organism: Peromyscus leucopus (white-footed mouse) (Eukaryotes > Animals > Mammals > Rodents)
The steps and any description are KEGG's general ones. This genome's genes are matched to them by orthology.
Class: Organismal Systems > Endocrine system

Xenopus oocytes are naturally arrested at G2 of meiosis I. Exposure to either insulin/IGF-1 or the steroid hormone progesterone breaks this arrest and induces resumption of the two meiotic division cycles and maturation of the oocyte into a mature, fertilizable egg. This process is termed oocyte maturation. The transition is accompanied by an increase in maturation promoting factor (MPF or Cdc2/cyclin B) which precedes germinal vesicle breakdown (GVBD). Most reports point towards the Mos-MEK1-ERK2 pathway [where ERK is an extracellular signal-related protein kinase, MEK is a MAPK/ERK kinase and Mos is a p42(MAPK) activator] and the polo-like kinase/CDC25 pathway as responsible for the activation of MPF in meiosis, most likely triggered by a decrease in cAMP.

[Interactions and regulation (reference wiring, genes placed by orthology)]
Spdya group (Spdya, 114707572 [SPDY], 114707573 [SPDY], 114709511 [SPDY]) activates Cdk1 and Cdk2.
Progesterone activates Pgr.
Pgr activates Pik3cd group (Pik3cd, Pik3cb, Pik3ca, Pik3r2, Pik3r1, Pik3r3) and Mapk9 group (Mapk9, Mapk10, Mapk8, Mapk12, Mapk11, Mapk13, Mapk14).
Gnai3/Gnai1/Gnai2 inhibits Adcy1 group (Adcy1, Adcy2, Adcy3, Adcy4, Adcy5, Adcy6, Adcy7, Adcy8, Adcy9).
Adcy1 group is linked to Prkaca/Prkacb via 3',5'-Cyclic AMP.
Hsp90aa1 group (Hsp90aa1, Hsp90ab1, 114686218 [HSP90A], 114691694 [HSP90A]) activates Mos.
Mos activates Map2k1 by phosphorylation.
Map2k1 activates Mapk1/Mapk3/114710523 [ERK] by phosphorylation.
Mapk1/Mapk3/114710523 [ERK] activates Rps6ka2 group (Rps6ka2, Rps6ka3, Rps6ka6, Rps6ka1) by phosphorylation.
Rps6ka2 group activates Bub1 by phosphorylation.
Rps6ka2 group inhibits Pkmyt1 by phosphorylation.
Pkmyt1 inhibits Cdk1 by phosphorylation.
Bub1 acts indirectly on Mad1l1/Mad2l1/Mad2l2.
Mad1l1/Mad2l1/Mad2l2 inhibits Fzr1.
Fzr1 acts indirectly on Anapc1 group (Anapc1, Anapc2, Cdc27, Anapc4, Anapc5, Cdc16, Anapc7, Cdc23, Anapc10, Anapc11, Cdc26, Anapc13, Anapc15, Anapc16).
Plk1 group (Plk1, 114688632 [PLK1], 114688873 [PLK1], 114700602 [PLK1]) activates Cdc25b/Cdc25c/Cdc25a by phosphorylation.
Cdc25b/Cdc25c/Cdc25a activates Cdk1 by dephosphorylation.
Ins activates Igf1r.
Igf1r acts indirectly on Pik3cd group and Kras.
Pik3cd group is linked to Akt2/Akt3/Akt1 via Phosphatidylinositol-3,4,5-trisphosphate/1-Phosphatidyl-1D-myo-inositol 3,4-bisphosphate.
Akt2/Akt3/Akt1 activates Pde3b by phosphorylation.
Kras activates Braf/Raf1/Araf.
Igf1 activates Igf1r.
Ccnb1 binds Cdk1.

[Genes]
Anapc11 (114680630): anaphase-promoting complex subunit 11 [K03358]
Pkmyt1 (114680782): membrane-associated tyrosine- and threonine-specific cdc2-inhibitory kinase [K06633; EC 2.7.11.1]
Mapk9 (114681520): mitogen-activated protein kinase 9 isoform X1 [K04440; EC 2.7.11.24]
Akt2 (114681524): RAC-beta serine/threonine-protein kinase isoform X1 [K04456; EC 2.7.11.1]
Cdk2 (114681779): cyclin-dependent kinase 2 isoform X1 [K02206; EC 2.7.11.22]
Mapk1 (114682732): mitogen-activated protein kinase 1 [K04371; EC 2.7.11.24]
Stk10 (114683470): serine/threonine-protein kinase 10 [K08837; EC 2.7.11.1]
Cdc26 (114683729): anaphase-promoting complex subunit CDC26 [K03359]
Pik3cd (114684032): LOW QUALITY PROTEIN: phosphatidylinositol 4,5-bisphosphate 3-kinase catalytic subunit delta isoform [K00922; EC 2.7.1.153]
Prkaca (114684152): cAMP-dependent protein kinase catalytic subunit alpha isoform X1 [K04345; EC 2.7.11.11]
Mad1l1 (114685117): LOW QUALITY PROTEIN: mitotic spindle assembly checkpoint protein MAD1 [K06679]
114686218: heat shock protein HSP 90-alpha-like [K04079]
Fzr1 (114688374): fizzy-related protein homolog [K03364]
114688632: polo-like kinase 1 [K06631; EC 2.7.11.21]
114688873: polo-like kinase 1 [K06631; EC 2.7.11.21]
Pik3r2 (114688966): phosphatidylinositol 3-kinase regulatory subunit beta isoform X1 [K02649]
Raf1 (114689636): RAF proto-oncogene serine/threonine-protein kinase isoform X1 [K04366; EC 2.7.11.1]
Akt3 (114690660): RAC-gamma serine/threonine-protein kinase isoform X1 [K04456; EC 2.7.11.1]
Ccnb2 (114690838): G2/mitotic-specific cyclin-B2 [K21770]
Anapc4 (114690903): anaphase-promoting complex subunit 4 [K03351]
Rps6ka2 (114691347): ribosomal protein S6 kinase alpha-2 isoform X1 [K04373; EC 2.7.11.1]
Map2k1 (114691497): dual specificity mitogen-activated protein kinase kinase 1 isoform X2 [K04368; EC 2.7.12.2]
114691694: heat shock protein HSP 90-alpha-like [K04079]
Mapk10 (114691777): mitogen-activated protein kinase 10 isoform X1 [K04440; EC 2.7.11.24]
Plk1 (114692205): serine/threonine-protein kinase PLK1 [K06631; EC 2.7.11.21]
Anapc2 (114692776): anaphase-promoting complex subunit 2 [K03349]
Mapk12 (114693019): mitogen-activated protein kinase 12 [K04441; EC 2.7.11.24]
Mapk11 (114693020): mitogen-activated protein kinase 11 isoform X5 [K04441; EC 2.7.11.24]
Anapc13 (114693536): anaphase-promoting complex subunit 13 [K12456]
Pik3cb (114693559): phosphatidylinositol 4,5-bisphosphate 3-kinase catalytic subunit beta isoform [K00922; EC 2.7.1.153]
Adcy1 (114693962): adenylate cyclase type 1 [K08041; EC 4.6.1.1]
Ins (114695174): insulin [K04526]
Pik3ca (114695335): phosphatidylinositol 4,5-bisphosphate 3-kinase catalytic subunit alpha isoform [K00922; EC 2.7.1.153]
Igf1r (114695462): insulin-like growth factor 1 receptor [K05087; EC 2.7.10.1]
Pgr (114695676): progesterone receptor [K08556]
Rps6ka3 (114695787): ribosomal protein S6 kinase alpha-3 isoform X1 [K04373; EC 2.7.11.1]
Ccna1 (114695883): cyclin-A1 [K06627]
Adcy2 (114696121): adenylate cyclase type 2 isoform X1 [K08042; EC 4.6.1.1]
Cpeb1 (114696205): cytoplasmic polyadenylation element-binding protein 1 isoform X1 [K02602]
Spdya (114696283): speedy protein A [K08694]
Adcy3 (114697107): adenylate cyclase type 3 isoform X1 [K08043; EC 4.6.1.1]
Pde3b (114697604): LOW QUALITY PROTEIN: cGMP-inhibited 3',5'-cyclic phosphodiesterase B [K13296; EC 3.1.4.17]
Adcy8 (114697724): adenylate cyclase type 8 isoform X1 [K08048; EC 4.6.1.1]
Prkacb (114698264): cAMP-dependent protein kinase catalytic subunit beta isoform X1 [K04345; EC 2.7.11.11]
Cdk1 (114698532): cyclin-dependent kinase 1 [K02087; EC 2.7.11.22, 2.7.11.23]
Mapk8 (114699348): mitogen-activated protein kinase 8 isoform X1 [K04440; EC 2.7.11.24]
Cdc25b (114699513): M-phase inducer phosphatase 2 [K05866; EC 3.1.3.48]
Gnai3 (114699988): guanine nucleotide-binding protein G(i) subunit alpha [K04630]
114700602: polo-like kinase 1 [K06631; EC 2.7.11.21]
Igf1 (114700619): insulin-like growth factor I isoform X2 [K05459]
Mad2l1 (114700919): mitotic spindle assembly checkpoint protein MAD2A [K02537]
Cdc16 (114701233): cell division cycle protein 16 homolog isoform X1 [K03353]
Anapc10 (114701641): anaphase-promoting complex subunit 10 [K03357]
Cdc27 (114702279): cell division cycle protein 27 homolog isoform X1 [K03350]
Cpeb3 (114702440): cytoplasmic polyadenylation element-binding protein 3 isoform X1 [K02602]
Akt1 (114703046): RAC-alpha serine/threonine-protein kinase [K04456; EC 2.7.11.1]
Hsp90aa1 (114703084): heat shock protein HSP 90-alpha [K04079]
Rps6ka6 (114703714): ribosomal protein S6 kinase alpha-6 [K04373; EC 2.7.11.1]
Pik3r1 (114703850): phosphatidylinositol 3-kinase regulatory subunit alpha isoform X1 [K02649]
Ccnb1 (114703855): G2/mitotic-specific cyclin-B1 [K05868]
Araf (114703900): serine/threonine-protein kinase A-Raf isoform X2 [K08845; EC 2.7.11.1]
Mapk3 (114704332): mitogen-activated protein kinase 3 [K04371; EC 2.7.11.24]
Kif22 (114704358): kinesin-like protein KIF22 [K10403]
Anapc5 (114704554): anaphase-promoting complex subunit 5 isoform X1 [K03352]
Anapc7 (114704561): anaphase-promoting complex subunit 7 isoform X3 [K03354]
Anapc16 (114704732): anaphase-promoting complex subunit 16 isoform X1 [K25229]
Adcy5 (114704841): LOW QUALITY PROTEIN: adenylate cyclase type 5 [K08045; EC 4.6.1.1]
Cdc25c (114705113): M-phase inducer phosphatase 3 isoform X1 [K05867; EC 3.1.3.48]
Cdc23 (114705117): cell division cycle protein 23 homolog [K03355]
Cdc25a (114705236): M-phase inducer phosphatase 1 isoform X1 [K06645; EC 3.1.3.48]
Rps6ka1 (114705974): ribosomal protein S6 kinase alpha-1 isoform X1 [K04373; EC 2.7.11.1]
Mapk13 (114706162): mitogen-activated protein kinase 13 [K04441; EC 2.7.11.24]
Mapk14 (114706165): mitogen-activated protein kinase 14 isoform X1 [K04441; EC 2.7.11.24]
Anapc15 (114706596): anaphase-promoting complex subunit 15 isoform X2 [K25228]
Braf (114706830): LOW QUALITY PROTEIN: serine/threonine-protein kinase B-raf [K04365; EC 2.7.11.1]
Pik3r3 (114706924): phosphatidylinositol 3-kinase regulatory subunit gamma isoform X1 [K02649]
Ccna2 (114707180): cyclin-A2 [K06627]
114707572: speedy [K08694]
114707573: speedy [K08694]
Hsp90ab1 (114707842): heat shock protein HSP 90-beta [K04079]
Gnai1 (114708228): guanine nucleotide-binding protein G(i) subunit alpha-1 [K04630]
Kras (114708477): GTPase KRas isoform X2 [K07827]
Adcy7 (114708501): LOW QUALITY PROTEIN: adenylate cyclase type 7 [K08047; EC 4.6.1.1]
Adcy6 (114708522): adenylate cyclase type 6 isoform X1 [K08046; EC 4.6.1.1]
Adcy4 (114708701): adenylate cyclase type 4 [K08044; EC 4.6.1.1]
Cpeb2 (114709230): LOW QUALITY PROTEIN: cytoplasmic polyadenylation element-binding protein 2 [K02602]
Cpeb4 (114709478): cytoplasmic polyadenylation element-binding protein 4 isoform X3 [K02602]
114709511: speedy [K08694]
Anapc1 (114709522): anaphase-promoting complex subunit 1 isoform X1 [K03348]
Bub1 (114709524): mitotic checkpoint serine/threonine-protein kinase BUB1 isoform X2 [K02178; EC 2.7.11.1]
Mad2l2 (114709647): mitotic spindle assembly checkpoint protein MAD2B isoform X3 [K13728]
Ccnb3 (114709997): G2/mitotic-specific cyclin-B3 [K21771]
Mos (114710220): proto-oncogene serine/threonine-protein kinase mos [K04367; EC 2.7.11.1]
114710523: mitogen-activated protein kinase 1-like [K04371; EC 2.7.11.24]
Adcy9 (114710615): adenylate cyclase type 9 isoform X1 [K08049; EC 4.6.1.1]
Gnai2 (114710969): guanine nucleotide-binding protein G(i) subunit alpha-2 [K04630]

[Compounds on the reference map, across all species]
Progesterone; 3',5'-Cyclic AMP; Phosphatidylinositol-3,4,5-trisphosphate; 1-Phosphatidyl-1D-myo-inositol 3,4-bisphosphate

[Related pathways]
MAPK signaling pathway; Cell cycle
